# Valine, leucine and isoleucine degradation - Muriicola soli
KEGG pathway mur00280
Organism: Muriicola soli (Prokaryotes > Bacteria > Bacteroidota > Muriicola)
Projected from a reference pathway through KEGG orthologs, so not all of it need apply to this organism.
Class: Metabolism > Amino acid metabolism

[Propanoyl-CoA metabolism, propanoyl-CoA => succinyl-CoA (module M00741, partly present)]
(1) Propanoyl-CoA => (S)-Methylmalonyl-CoA. ATP + Propanoyl-CoA + HCO3- <=> ADP + Orthophosphate + (S)-Methylmalonyl-CoA (R01859, EC 6.4.1.3). Catalysed by propionyl-CoA carboxylase beta subunit: EQY75_08475.
(2) (S)-Methylmalonyl-CoA <=> (R)-Methylmalonyl-CoA. (R)-Methylmalonyl-CoA <=> (S)-Methylmalonyl-CoA (R02765, EC 5.1.99.1). Catalysed by methylmalonyl-CoA/ethylmalonyl-CoA epimerase: mce (EQY75_12855).
(3) (R)-Methylmalonyl-CoA <=> Succinyl-CoA (R00833, EC 5.4.99.2). Catalysed by methylmalonyl-CoA mutase: EQY75_08500, EQY75_08505.

[Further reactions]
- L-Leucine <=> 4-Methyl-2-oxopentanoate. L-Leucine + 2-Oxoglutarate <=> 4-Methyl-2-oxopentanoate + L-Glutamate (R01090, EC 2.6.1.42). Catalysed by branched-chain amino acid aminotransferase: EQY75_04815, EQY75_09230.
- 4-Methyl-2-oxopentanoate + Thiamin diphosphate => 3-Methyl-1-hydroxybutyl-ThPP. 4-Methyl-2-oxopentanoate + Thiamin diphosphate <=> 3-Methyl-1-hydroxybutyl-ThPP + CO2 (R07601, EC 1.2.4.4). Catalysed by 2-oxoisovalerate dehydrogenase E1 component: EQY75_06015.
- 3-Methyl-1-hydroxybutyl-ThPP + Enzyme N6-(lipoyl)lysine <=> [Dihydrolipoyllysine-residue (2-methylpropanoyl)transferase] S-(3-methylbutanoyl)dihydrolipoyllysine + Thiamin diphosphate (R07602, EC 1.2.4.4). Catalysed by 2-oxoisovalerate dehydrogenase E1 component: EQY75_06015.
- Enzyme N6-(dihydrolipoyl)lysine => Enzyme N6-(lipoyl)lysine. Enzyme N6-(dihydrolipoyl)lysine + NAD+ <=> Enzyme N6-(lipoyl)lysine + NADH + H+ (R07618, EC 1.8.1.4). Catalysed by dihydrolipoyl dehydrogenase: lpdA (EQY75_03925).
- 3-Methylcrotonyl-CoA => 3-Methylglutaconyl-CoA. ATP + 3-Methylcrotonyl-CoA + HCO3- <=> ADP + Orthophosphate + 3-Methylglutaconyl-CoA (R04138, EC 6.4.1.4). Catalysed by 3-methylcrotonyl-CoA carboxylase beta subunit: EQY75_07030.
- (S)-3-Hydroxy-3-methylglutaryl-CoA => Acetoacetate. (S)-3-Hydroxy-3-methylglutaryl-CoA <=> Acetyl-CoA + Acetoacetate (R01360, EC 4.1.3.4). Catalysed by hydroxymethylglutaryl-CoA lyase: EQY75_09065.
- 3-Methyl-2-oxobutanoic acid + Thiamin diphosphate => 2-Methyl-1-hydroxypropyl-ThPP. 3-Methyl-2-oxobutanoic acid + Thiamin diphosphate <=> 2-Methyl-1-hydroxypropyl-ThPP + CO2 (R07599, EC 1.2.4.4). Catalysed by 2-oxoisovalerate dehydrogenase E1 component: EQY75_06015.
- 2-Methyl-1-hydroxypropyl-ThPP + Enzyme N6-(lipoyl)lysine <=> [Dihydrolipoyllysine-residue (2-methylpropanoyl)transferase] S-(2-methylpropanoyl)dihydrolipoyllysine + Thiamin diphosphate (R07600, EC 1.2.4.4). Catalysed by 2-oxoisovalerate dehydrogenase E1 component: EQY75_06015.
- (S)-3-Methyl-2-oxopentanoic acid + Thiamin diphosphate => 2-Methyl-1-hydroxybutyl-ThPP. (S)-3-Methyl-2-oxopentanoic acid + Thiamin diphosphate <=> 2-Methyl-1-hydroxybutyl-ThPP + CO2 (R07603, EC 1.2.4.4). Catalysed by 2-oxoisovalerate dehydrogenase E1 component: EQY75_06015.
- Enzyme N6-(lipoyl)lysine + 2-Methyl-1-hydroxybutyl-ThPP => [Dihydrolipoyllysine-residue (2-methylpropanoyl)transferase] S-(2-methylbutanoyl)dihydrolipoyllysine + Thiamin diphosphate. 2-Methyl-1-hydroxybutyl-ThPP + Enzyme N6-(lipoyl)lysine <=> [Dihydrolipoyllysine-residue (2-methylpropanoyl)transferase] S-(2-methylbutanoyl)dihydrolipoyllysine + Thiamin diphosphate (R07604, EC 1.2.4.4). Catalysed by 2-oxoisovalerate dehydrogenase E1 component: EQY75_06015.
- 2-Methylacetoacetyl-CoA => Propanoyl-CoA + Acetyl-CoA. Propanoyl-CoA + Acetyl-CoA <=> CoA + 2-Methylacetoacetyl-CoA (R00927, EC 2.3.1.16). Catalysed by acetyl-CoA acyltransferase: EQY75_07980.
- Acetyl-CoA <=> Acetoacetyl-CoA. 2 Acetyl-CoA <=> CoA + Acetoacetyl-CoA (R00238, EC 2.3.1.16, 2.3.1.9). Catalysed by acetyl-CoA C-acetyltransferase: EQY75_04185; acetyl-CoA acyltransferase: EQY75_07980.
- (S)-Methylmalonate semialdehyde => Methylmalonate. (S)-Methylmalonate semialdehyde + NAD+ + H2O <=> Methylmalonate + NADH + H+ (R03869, EC 1.2.1.3). Catalysed by aldehyde dehydrogenase (NAD+): EQY75_05745.
- Acetoacetate <=> Acetoacetyl-CoA. Succinyl-CoA + Acetoacetate <=> Succinate + Acetoacetyl-CoA (R00410, EC 2.8.3.5). Catalysed by 3-oxoacid CoA-transferase subunit A: EQY75_13470; 3-oxoacid CoA-transferase subunit B: EQY75_13475.
- L-Valine <=> 3-Methyl-2-oxobutanoic acid. L-Valine + 2-Oxoglutarate <=> 3-Methyl-2-oxobutanoic acid + L-Glutamate (R01214, EC 2.6.1.42). Catalysed by branched-chain amino acid aminotransferase: EQY75_04815, EQY75_09230.
- L-Isoleucine <=> (S)-3-Methyl-2-oxopentanoic acid. L-Isoleucine + 2-Oxoglutarate <=> (S)-3-Methyl-2-oxopentanoic acid + L-Glutamate (R02199, EC 2.6.1.42). Catalysed by branched-chain amino acid aminotransferase: EQY75_04815, EQY75_09230.
